Tyrosine, Tryptophan, and Phenylalanine Metabolism in Sphaerochaeta pleomorpha str Grapes
Subsystem of EMBL GEMs Sphaerochaeta pleomorpha str Grapes, a genome-scale metabolic model of Sphaerochaeta pleomorpha str Grapes. It holds 20 reactions and 20 genes.
The model file names no subsystems; reactions are grouped by the subsystem or pathway that their identifiers have in BiGG, VMH, KEGG or MetaCyc, so a group may be only a fragment of its pathway.

reaction | equation | compartment | EC | gene rule | PMID
DDPA: 3-deoxy-D-arabino-heptulosonate 7-phosphate synthetase | D-Erythrose 4-phosphate + H2O + Phosphoenolpyruvate -> 2-Dehydro-3-deoxy-D-arabino-heptonate 7-phosphate + Phosphate | cytosol | 2.5.1.54 | WP_014270519.1 or WP_014271846.1 | -
DHQS: 3-dehydroquinate synthase | 2-Dehydro-3-deoxy-D-arabino-heptonate 7-phosphate -> 3-Dehydroquinate + Phosphate | cytosol | 4.2.3.4 | WP_014269180.1 | -
DHQTi: 3-dehydroquinate dehydratase, irreversible | 3-Dehydroquinate -> 3-Dehydroshikimate + H2O | cytosol | 4.2.1.10 | - | -
SHK3Dr: Shikimate dehydrogenase | 3-Dehydroshikimate + H+ + NADPH <-> NADP+ + Shikimate | cytosol | 1.1.1.282 | WP_014270316.1 | -
SHKK: Shikimate kinase | ATP + Shikimate -> ADP + H+ + Shikimate 5-phosphate | cytosol | 2.7.1.71 | WP_014269327.1 | -
PSCVT: 3-phosphoshikimate 1-carboxyvinyltransferase | Phosphoenolpyruvate + Shikimate 5-phosphate <-> 5-O-(1-Carboxyvinyl)-3-phosphoshikimate + Phosphate | cytosol | 2.5.1.19 | WP_014271208.1 or WP_041384577.1 | -
CHORS: Chorismate synthase | 5-O-(1-Carboxyvinyl)-3-phosphoshikimate -> Chorismate + Phosphate | cytosol | 4.2.3.5 | WP_014269328.1 | -
ANS: Anthranilate synthase | Chorismate + L-Glutamine -> Anthranilate + L-Glutamate + H+ + Pyruvate | cytosol | 4.1.3.27 | WP_014270571.1 or (WP_014269560.1 and WP_014269561.1) | -
ANPRT: Anthranilate phosphoribosyltransferase | Anthranilate + 5-Phospho-alpha-D-ribose 1-diphosphate -> Diphosphate + N-(5-Phospho-D-ribosyl)anthranilate | cytosol | 2.4.2.18 | WP_014269562.1 | -
PRAIi: Phosphoribosylanthranilate isomerase (irreversible) | N-(5-Phospho-D-ribosyl)anthranilate -> 1-(2-Carboxyphenylamino)-1-deoxy-D-ribulose 5-phosphate | cytosol | 5.3.1.24 | WP_014269564.1 | -
IGPS: Indole-3-glycerol-phosphate synthase | 1-(2-Carboxyphenylamino)-1-deoxy-D-ribulose 5-phosphate + H+ -> C'-(3-Indolyl)-glycerol 3-phosphate + CO2 + H2O | cytosol | 4.1.1.48 | WP_014269563.1 | -
TRPS1: Tryptophan synthase (indoleglycerol phosphate) | C'-(3-Indolyl)-glycerol 3-phosphate + L-Serine -> Glyceraldehyde 3-phosphate + H2O + L-Tryptophan | cytosol | 4.2.1.20 | WP_014269558.1 and WP_014269559.1 | -
TRPS3: Tryptophan synthase (indoleglycerol phosphate) | C'-(3-Indolyl)-glycerol 3-phosphate -> Glyceraldehyde 3-phosphate + Indole | cytosol | 4.2.1.20 | WP_014269559.1 | -
TRPS2: Tryptophan synthase (indole) | Indole + L-Serine -> H2O + L-Tryptophan | cytosol | 4.2.1.20 | WP_014269558.1 or WP_014271223.1 | -
PHETA1: Phenylalanine transaminase | 2-Oxoglutarate + L-Phenylalanine <-> L-Glutamate + Phenylpyruvate | cytosol | 2.6.1.9 | WP_014269451.1 | -
TYRTA: Tyrosine transaminase | 2-Oxoglutarate + L-Tyrosine <-> 3-(4-Hydroxyphenyl)pyruvate + L-Glutamate | cytosol | 2.6.1.1, 2.6.1.5, 2.6.1.57 | WP_014269451.1 | -
IOR2b: Indolepyruvate ferredoxin oxidoreductase (phenylpyvurate) | CoA + Phenylpyruvate + Ferredoxin (oxidized form 4:2) <-> CO2 + H+ + Phenylacetyl-CoA + Ferredoxin (reduced form 4:2) | cytosol | - | - | -
IORb: Indolepyruvate ferredoxin oxidoreductase | CoA + Indolepyruvate + Ferredoxin (oxidized form 4:2) <-> CO2 + H+ + Ferredoxin (reduced form 4:2) + S-2-(indol-3-yl)acetyl-CoA | cytosol | - | - | -
CHORM: Chorismate mutase | Chorismate -> Prephenate | cytosol | 5.4.99.5 | WP_014269154.1 or WP_014270519.1 | -
PPND: Prephenate dehydrogenase | NAD+ + Prephenate -> 3-(4-Hydroxyphenyl)pyruvate + CO2 + NADH | cytosol | 1.3.1.12 | WP_014271557.1 | -